Biotin biosynthesis in Thermosulfuriphilus ammonigenes

Class: Cofactor biosynthesis. Proteins placed by automatic annotation (unreviewed entries).

Sub-pathway: 7,8-diaminononanoate from 8-amino-7-oxononanoate (SAM route)
Step 1 of 1: adenosylmethionine--8-amino-7-oxononanoate transaminase (EC 2.6.1.62). Genes: bioA (G4V39_06925, A0A6G7PX73)
  (8S)-8-amino-7-oxononanoate + S-adenosyl-L-methionine = S-adenosyl-4-methylsulfanyl-2-oxobutanoate + (7R,8S)-7,8-diammoniononanoate [RHEA:16861]

Sub-pathway: biotin from 7,8-diaminononanoate
Step 1 of 2: dethiobiotin synthase (EC 6.3.3.3). Genes: bioD (G4V39_06905, A0A6G7PWE5)
  (7R,8S)-7,8-diammoniononanoate + CO2 + ATP = (4R,5S)-dethiobiotin + ADP + phosphate + 3 H(+) [RHEA:15805]
  (7R,8S)-8-amino-7-(carboxyamino)nonanoate + ATP = (4R,5S)-dethiobiotin + ADP + phosphate + H(+) [RHEA:63684]
Step 2 of 2: biotin synthase (EC 2.8.1.6). Genes: bioB (G4V39_06930, A0A6G7PWF0)
  (4R,5S)-dethiobiotin + (sulfur carrier)-SH + 2 reduced [2Fe-2S]-[ferredoxin] + 2 S-adenosyl-L-methionine = (sulfur carrier)-H + biotin + 2 5'-deoxyadenosine + 2 L-methionine + 2 oxidized [2Fe-2S]-[ferredoxin] [RHEA:22060]
